Cytoskeleton organisation
Citrus clementina, MapMan bin assignment (PLAZA 5.0)

Identifier: 20
Child terms with annotated genes: Cytoskeleton organisation > microtubular network (107); Cytoskeleton organisation > microfilament network (87); Cytoskeleton organisation > actin and tubulin folding (22); Cytoskeleton organisation > nuclear dynamics (14); Cytoskeleton organisation > plastid movement (9); Cytoskeleton organisation > cytoskeleton-plasma membrane-cell wall interface (2); Cytoskeleton organisation > endoplasmic reticulum-cytoskeleton-plasma membrane interface (7)

Cytoskeleton organisation > microtubular network (107):
- LOC18036999 (kinesin-like protein KIN-14B)
- LOC18032371 (kinesin-like protein KIN-10A)
- LOC18053851 (AUGMIN subunit 8)
- LOC18050582 (protein ENDOSPERM DEFECTIVE 1)
- LOC18031861 (kinesin-like protein KIN-14L)
- LOC18055273 (kinesin-like protein KIN-12F)
- LOC18046219 (kinesin-like protein KIN-14K)
- LOC18050515 (AUGMIN subunit 2)
- LOC18038180 (AUGMIN subunit 5)
- LOC18038373 (protein WVD2-like 4)
- Ciclev10003680m.g
- LOC18046653 (kinesin-like protein KIN-UA)
- LOC18055901 (kinesin-like protein KIN-13B)
- LOC18053290 (tubulin alpha-1 chain)
- LOC18048223 (kinesin-like protein NACK1)
- LOC18043063 (kinesin-like protein KIN-6)
- LOC18031848 (kinesin-like protein KIN-12C)
- LOC18039137 (tubulin alpha-2 chain)
- LOC18034873 (kinesin-like protein KIN-12E)
- LOC18038374 (tubulin beta chain)
- LOC18041046 (kinesin-like protein KIN-7F)
- LOC18037096 (kinesin-like protein KIN-14R)
- LOC18041025 (kinesin-like protein KIN-4A)
- LOC18053602 (protein WVD2-like 7)
- LOC18041205 (kinesin-like protein KIN-7C, mitochondrial)
- LOC18045637 (kinesin-like protein KIN-UC)
- LOC18049054 (AUGMIN subunit 1)
- LOC18055652 (uncharacterized LOC18055652)
- LOC18047363 (microtubule-associated protein RP/EB family member 1A)
- LOC18032268 (gamma-tubulin complex component 2)
- LOC18034863 (kinesin-like protein KIN-7D, mitochondrial)
- LOC18056114 (mitotic-spindle organizing protein 1B)
- LOC18040684 (kinesin-like protein KIN-14G)
- LOC18036275 (kinesin-like protein KIN-7G)
- Ciclev10033785m.g
- LOC18042890 (kinesin-like protein KIN-14U)
- LOC18048145 (protein SPIRAL1-like 5)
- LOC18039021 (kinesin-like protein KIN-10B)
- LOC18046861 (kinesin-like protein KIN-14I)
- LOC18034508 (kinesin-like protein KIN-12D)
- LOC18051759 (tubulin beta chain)
- LOC18035782 (microtubule-associated protein RP/EB family member 1C)
- LOC18031869 (kinesin-like protein KIN-7O)
- LOC18054365 (kinesin-like protein KIN-14F)
- Ciclev10033690m.g
- LOC18034868 (kinesin-like protein KIN-7F)
- LOC18037153 (kinesin-like protein KIN-8B)
- LOC18035667 (uncharacterized LOC18035667)
- LOC18035493 (protein WVD2-like 2)
- LOC18055240 (microtubule-associated protein TORTIFOLIA1)
- LOC18045232 (AUGMIN subunit 7)
- LOC18034779 (kinesin-like protein KIN-7N)
- LOC18047083 (tubulin gamma-1 chain)
- LOC18040359 (kinesin-like protein KIN-4C)
- LOC18055402 (protein WVD2-like 6)
- LOC18039288 (gamma-tubulin complex component 3)
- LOC18035954 (kinesin-like protein KIN-4A)
- LOC18039529 (kinesin-like protein KIN-5B)
- LOC18034501 (gamma-tubulin complex component 6)
- LOC18037573 (thioredoxin domain-containing protein PLP3B)
- LOC18048276 (tubulin beta chain)
- Ciclev10030832m.g
- LOC18050431 (kinesin-like protein KIN-14T)
- LOC18055414 (AUGMIN subunit 4)
- LOC18031569 (protein SPIRAL1-like 5)
- LOC18032299 (protein WVD2-like 3)
- LOC18037885 (tubulin alpha-1 chain)
- LOC18037909 (kinesin-like protein KIN-5C)
- LOC18054646 (kinesin-like protein KIN-7B)
- LOC18047329 (tubulin alpha-3 chain)
- LOC18039615 (kinesin-like protein KIN-7K, chloroplastic)
- LOC18034481 (kinesin-like protein KIN-5D)
- LOC18045771 (kinesin-like protein KIN-14Q)
- LOC18054591 (kinesin-like protein KIN-14N)
- LOC18043789 (uncharacterized LOC18043789)
- LOC18052802 (protein CHUP1, chloroplastic)
- LOC18048792 (kinesin-like protein KIN-14J)
- LOC18048784 (uncharacterized LOC18048784)
- LOC18033046 (AUGMIN subunit 3)
- LOC18049057 (kinesin-like protein KIN-UB)
- LOC18035551 (tubulin alpha chain)
- LOC18037824 (kinesin-like protein KIN-13B)
- LOC18036764 (uncharacterized LOC18036764)
- LOC18053591 (AUGMIN subunit 6)
- LOC18033465 (tubulin beta-1 chain)
- LOC18032727 (kinesin-like protein KIN-13A)
- LOC18041058 (tubulin beta chain)
- LOC18042193 (gamma-tubulin complex component 5)
- LOC18048307 (kinesin-like protein KIN-8A)
- LOC18053316 (protein WVD2-like 7)
- LOC18043855 (protein WVD2-like 7)
- LOC18048401 (protein SPIRAL1-like 3)
- LOC18042570 (filament-like plant protein)
- LOC18043770 (protein SPIRAL1-like 2)
- LOC18042687 (kinesin-like protein KIN-14R)
- LOC18033169 (kinesin-like protein KIN-12B)
- LOC18038896 (mucin-12)
- LOC18032654 (kinesin-like protein KIN-10C)
- LOC18040382 (filament-like plant protein 3)
- LOC18050064 (gamma-tubulin complex component 4)
- LOC18044739 (protein NEDD1)
- Ciclev10003186m.g
- LOC18035052 (tubulin beta-2 chain)
- LOC18054670 (protein WVD2-like 6)
- LOC18035777 (kinesin-like protein KIN-14E)
- LOC18038217 (tubulin beta-5 chain)
- LOC18051772 (kinesin-like protein KIN-14C)

Cytoskeleton organisation > microfilament network (87):
LOC18048168, LOC18033744, LOC18032334, LOC18055812, LOC18033668, LOC18038282, LOC112095420, LOC18052429, LOC18046779, LOC18044176, LOC18042489, Ciclev10007087m.g, LOC18047644, LOC18048274, LOC18052822, LOC18044999, LOC18037717, LOC18038733, LOC18055567, LOC18031199, LOC18044869, LOC18039358, LOC18051118, LOC18041180, LOC18049289,
LOC18041793, LOC18055800, LOC18056171, LOC18053106, LOC18037300, LOC18047248, LOC18040407, Ciclev10024009m.g, LOC18050955, LOC18055911, LOC18053738, LOC18034412, LOC18036613, LOC18053764, LOC18054957, LOC18045828, LOC18045872, LOC18052953, LOC18054588, LOC18047740, LOC18040809, LOC18035467, LOC18034441, LOC18031621, LOC18036986,
LOC18051364, LOC18042451, LOC18054548, LOC18055959, LOC18032891, LOC18034760, LOC18038212, LOC18052574, LOC18047649, LOC18044470, LOC18049925, LOC18045412, LOC18031483, LOC18046059, LOC18035266, LOC18051684, LOC18037976, LOC18056021, LOC18056172, LOC18048103, LOC18051314, LOC18034589, LOC18040593, LOC18043566, LOC18049475,
LOC18041918, LOC18040546, Ciclev10023724m.g, LOC18035894, LOC18045911, LOC18053987, LOC18052531, LOC18052692, LOC18032773, LOC18039075, LOC18037526, LOC18049455

Cytoskeleton organisation > actin and tubulin folding (22):
LOC18048040 LOC18053686 LOC18051360 LOC18047332 LOC18055923 LOC18043910 LOC18032841 LOC18046760 LOC18053490 LOC18050713 LOC18031619 LOC18044172 LOC18044335 LOC18050727 LOC18048929 LOC18037157 LOC18043285 LOC18038702 LOC18033926 LOC18048342 LOC18042004 LOC18031205

Cytoskeleton organisation > nuclear dynamics (14):
- Ciclev10003487m.g
- LOC18036596 (protein CROWDED NUCLEI 4)
- LOC18037431 (SUN domain-containing protein 3)
- LOC18039018 (WPP domain-interacting tail-anchored protein 1)
- LOC18039142 (protein CROWDED NUCLEI 1)
- LOC18039440 (nuclear envelope-associated protein 2)
- LOC18043015 (SUN domain-containing protein 1)
- LOC18043499 (protein CROWDED NUCLEI 2)
- LOC18045025 (WPP domain-interacting tail-anchored protein 2)
- LOC18046327 (SUN domain-containing protein 5)
- LOC18048339 (protein SINE1)
- LOC18049094 (SUN domain-containing protein 4)
- LOC18053874 (protein KAKU4)
- LOC18055498 (WPP domain-interacting protein 1)

Cytoskeleton organisation > plastid movement (9):
- LOC18038618 (protein PLASTID MOVEMENT IMPAIRED 2)
- LOC18046068 (glutaredoxin domain-containing cysteine-rich protein CG12206)
- LOC18055750 (protein PLASTID MOVEMENT IMPAIRED 1-RELATED 2)
- LOC18036999 (kinesin-like protein KIN-14B)
- LOC18042636 (protein PLASTID MOVEMENT IMPAIRED 1)
- LOC18042498 (J domain-containing protein required for chloroplast accumulation response 1)
- LOC18041203 (protein WEAK CHLOROPLAST MOVEMENT UNDER BLUE LIGHT 1)
- LOC18049673 (protein PLASTID MOVEMENT IMPAIRED 1-RELATED 1)
- LOC18043680 (protein CHUP1, chloroplastic)

Cytoskeleton organisation > cytoskeleton-plasma membrane-cell wall interface (2):
LOC18034635, LOC18037231

Cytoskeleton organisation > endoplasmic reticulum-cytoskeleton-plasma membrane interface (7):
LOC18032396, LOC18041828, LOC18046888, LOC18046897, LOC18048168, LOC18048712, LOC18049995
